Galactose metabolism in Aquamicrobium lusatiense

Class: Carbohydrate metabolism. Proteins placed by automatic annotation (unreviewed entries).

Member: UDP-glucose 4-epimerase (EC 5.1.3.2). Genes: HNR59_001123 (A0A7W9VU97)
  UDP-alpha-D-glucose = UDP-alpha-D-galactose [RHEA:22168]
